L-arginine degradation via ADI pathway in Vibrio ordalii FS-238

Class: Amino-acid degradation. Proteins placed by automatic annotation (unreviewed entries).

Sub-pathway: carbamoyl phosphate from L-arginine
Step 1 of 2: arginine deiminase (EC 3.5.3.6). Genes: arcA (A1QS_17085, A0A853R4S7), arcA (A1QS_01690, A0A853R5D3)
  L-arginine + H2O = L-citrulline + NH4(+) [RHEA:19597]
